Organism: Pajaroellobacter abortibovis. Proteins placed by automatic annotation (unreviewed entries).

Sub-pathway: chorismate from D-erythrose 4-phosphate and phosphoenolpyruvate
Step 4 of 7: shikimate dehydrogenase (NADP(+)) (EC 1.1.1.25). Genes: aroE (BCY86_08470, A0A1L6MZ64)
  shikimate + NADP(+) = 3-dehydroshikimate + NADPH + H(+) [RHEA:17737]
Step 5 of 7: shikimate kinase (EC 2.7.1.71). Genes: aroK (BCY86_00055, A0A1L6MZE6)
  shikimate + ATP = 3-phosphoshikimate + ADP + H(+) [RHEA:13121]
Step 6 of 7: 3-phosphoshikimate 1-carboxyvinyltransferase (EC 2.5.1.19). Genes: aroA (BCY86_05040, A0A1L6MXD4)
  3-phosphoshikimate + phosphoenolpyruvate = 5-O-(1-carboxyvinyl)-3-phosphoshikimate + phosphate [RHEA:21256]
Step 7 of 7: chorismate synthase (EC 4.2.3.5). Genes: aroC (BCY86_00060, A0A1L6MUQ5)
  5-O-(1-carboxyvinyl)-3-phosphoshikimate = chorismate + phosphate [RHEA:21020]

Pathway: chorismate biosynthesis (metabolic intermediate biosynthesis) in Pajaroellobacter abortibovis.
